DTTP biosynthesis in Actinobaculum suis

Class: Pyrimidine metabolism. Proteins placed by automatic annotation (unreviewed entries).

Member: thymidylate synthase (EC 2.1.1.45). Genes: thyA (SAMN05421878_11116, A0A1G7DFK4)
  dUMP + (6R)-5,10-methylene-5,6,7,8-tetrahydrofolate = 7,8-dihydrofolate + dTMP [RHEA:12104]
